One subsystem of 16bestgem Chordaria linearis, a genome-scale metabolic model of Chordaria linearis: 6 reactions and 2 genes.

- GDP-β-L-fucose + a type 1 histo-blood group antigen precursor disaccharide => a Lewis a epitope + GDP + H+ in the cytosol. (Lea)-dependent (alpha-3/4)-fucosyltransferase, encoded by C_linearis_contig33_8666_1.
- GDP-β-L-fucose + a type 1 histo-blood group antigen precursor disaccharide => an H type 1 histo-blood group antigen + GDP + H+ in the cytosol. RXN-18234, encoded by C_linearis_contig45_10904_1.
- GDP-β-L-fucose + an H type 1 histo-blood group antigen => a Lewis b epitope + GDP + H+ in the cytosol. RXN-18252, encoded by C_linearis_contig33_8666_1.
- GDP-β-L-fucose + a B type 1 histo-blood group antigen => a B (Lewis b) histo-blood group epitope + GDP + H+ in the cytosol. RXN-18246, encoded by C_linearis_contig33_8666_1.
- GDP-β-L-fucose + an A type 1 histo-blood group antigen => an N-acetyl-α-D-galactosaminyl-(1,3)[α-L-fucosyl-(1,2)]-β-D-galactosyl-(1,3)-[α-L-fucosyl-(1,4)]-N-acetyl-β-D-glucosamine-(1→protein] + GDP + H+ in the cytosol. RXN-18247, encoded by C_linearis_contig33_8666_1.
- GDP-β-L-fucose + an N-acetyl-α-neuraminyl-(2→3)-β-D-galactosyl-(1→3)-N-acetyl-β-D-glucosaminyl-R => a sialyl-Lewis a epitope + H+ + GDP in the cytosol. RXN-18257, encoded by C_linearis_contig33_8666_1.

Genes: C_linearis_contig33_8666_1, C_linearis_contig45_10904_1

Subsystem: ABH and Lewis epitopes biosynthesis from type 1 precursor disaccharide